A KEGG organism pathway
Organism: Aedes aegypti (yellow fever mosquito) (Eukaryotes > Animals > Insects > Diptera)
Derived from the reference map by orthology, which does not show that the pathway is active here.

## Reactions
[Protein]-L-serine + UDP-N-acetyl-D-galactosamine => Tn antigen. UDP-N-acetyl-D-galactosamine + [Protein]-L-serine <=> UDP + Tn antigen (R05907, EC 2.4.1.41). Catalysed by polypeptide N-acetylgalactosaminyltransferase: Pgant7 (5564999), 5565432, Pgant6 (5565455), 5565459, Pgant3 (5568003), Pgant9 (5568574), 5568577, 5568578, 5568579, 5569943, 5570321, 5573537, 5574371, Pgant1 (5576843), Pgant5 (5577563).
Tn antigen => Thomsen-Friedenreich antigen. UDP-D-galactose + Tn antigen <=> UDP + Thomsen-Friedenreich antigen (R05908, EC 2.4.1.122). Catalysed by glycoprotein-N-acetylgalactosamine 3-beta-galactosyltransferase: C1GalTA (5569374), 5571621.

This pathway is Mucin type O-glycan biosynthesis - Aedes aegypti (yellow fever mosquito).
KEGG pathway aag00512
Class: Metabolism > Glycan biosynthesis and metabolism

O-glycans are a class of glycans that modify serine or threonine residues of proteins. Biosynthesis of O-glycans starts from the transfer of N-acetylgalactosamine (GalNAc) to serine or threonine. The first GalNAc may be extended with sugars including galactose, N-acetylglucosamine, fucose, or sialic acid, but not mannose, glucose, or xylose. Depending on the sugars added, there are four common O-glycan core structures, cores 1 through 4, and an additional four, cores 5 though 8. Mucins are highly O-glycosylated glycoproteins ubiquitous in mucous secretions on cell surfaces and in body fluids. Mucin O-glycans can be branched, and many sugars or groups of sugars are antigenic. Important modifications of mucin O-glycans include O-acetylation of sialic acid and O-sulfation of galactose and N-acetylglucosamine.
